# Salmonella infection - Harpia harpyja (harpy eagle)
KEGG pathway hhar05132
Organism: Harpia harpyja (harpy eagle) (Eukaryotes > Animals > Birds > Accipitriformes)
Genes are placed on KEGG's reference pathway by orthology. The organism may not use every step.
Only part of this genome's gene assignments is listed here.
Class: Human Diseases > Infectious disease: bacterial

[Interactions and regulation (reference wiring, genes placed by orthology)]
  RAB5A/RAB5B/RAB5C binds PIK3C3.
  RAB7A/RAB7B binds RILP.
  RILP binds the complex of DYNC1H1 group (DYNC1H1, DYNC2H1, DYNC1I2, DYNC1I1, DYNC2LI1, DYNLL2, DYNLRB1, DYNLRB2, DYNLT1, DYNLT3) + DCTN1 group (DCTN1, DCTN3, DCTN4, DCTN5, DCTN6, ACTR1A, ACTR10, 128136287 [DCTN3]).
  The complex of DYNC1H1 group + DCTN1 group binds the complex of 128143341 [TUBA] + TUBB group (TUBB, TUBB1, TUBB6, TUBB3, TUBB4B, 128138735 [TUBB], 128138742 [TUBB]).
  RAB7A/RAB7B binds FYCO1.
  FYCO1 binds KIF5C group (KIF5C, KIF5B, KLC1, KLC4, 128151931 [KIF5]).
  KIF5C group binds the complex of 128143341 [TUBA] + TUBB group.
  ARL8B/ARL8A/128143269 [ARL8] binds PLEKHM2.
  PLEKHM2 activates KIF5C group.
  The complex of EXOC7 + EXOC2 + EXOC5 binds EXOC4.
  PLEKHM2 inhibits RAB9A/RAB9B.
  RAB9A/RAB9B indirectly activates M6PR.
  RAB9A/RAB9B binds GCC2.
  PFN1/PFN2/PFN3 indirectly activates ACTB/ACTG1/128151171 [ACTB_G1].
  128138007 [FLNA] indirectly activates ACTB/ACTG1/128151171 [ACTB_G1].
  The complex of ANXA2 + S100A10 binds AHNAK/AHNAK2.
  AHNAK/AHNAK2 binds ACTB/ACTG1/128151171 [ACTB_G1].
  RALA activates the complex of EXOC2 + EXOC4 + EXOC5.
  ARHGEF26 activates RHOG/128153647 [RHOG].
  RHOG/128153647 [RHOG] activates ELMO1/ELMO2.
  CDC42 indirectly activates NOD1 and PAK1/PAK3.
  PAK1/PAK3 activates MYO6 and RAF1 by phosphorylation.
  MYO6 indirectly activates PIK3CD group (PIK3CD, PIK3CB, PIK3CA, PIK3CG, PIK3C2G, PIK3C2A, PIK3C2B).
  PIK3CD group is linked to CYTH3/CYTH4/CYTH1 via Phosphatidylinositol-3,4,5-trisphosphate.
  PIK3CD group is linked to SNX18 group (SNX18, SNX9, SNX33, 128136278 [SNX9_18_33]) via 1-Phosphatidyl-1D-myo-inositol 3,4-bisphosphate.
  SNX18 group indirectly activates WASL and DNM2.
  CYTH3/CYTH4/CYTH1 activates ARF6.
  ARF6 activates ARF1.
  ARF1 activates the complex of WASF3/128153868 [WASF3] + ABI1 + BRK1 + NCKAP1/NCKAP1L + CYFIP1/CYFIP2.
  The complex of WASF3/128153868 [WASF3] + ABI1 + BRK1 + NCKAP1/NCKAP1L + CYFIP1/CYFIP2 activates ACTR2 group (ACTR2, ACTR3, ACTR3B, ARPC5, ARPC5L, ARPC3, ARPC1A, ARPC1B, ARPC2).
  ACTR2 group activates ACTB/ACTG1/128151171 [ACTB_G1].
  RAF1 activates MAP2K1/MAP2K2 by phosphorylation.
  MAP2K1/MAP2K2 activates MAPK1 by phosphorylation.
  MAPK1 activates FOS/JUN.
  FOS/JUN induces expression of 128150223 [IL1B], IL6 and 128153022 [IL8].
  NOD1 activates RIPK2/128146063 [RIPK2].
  RIPK2/128146063 [RIPK2] indirectly activates NFKB1.
  NFKB1 induces expression of 128150223 [IL1B], IL6 and 128153022 [IL8].
  RHOA activates ROCK2.
  RHOA indirectly activates NOD1.
  ROCK2 activates FHOD1 and MYL2 group (MYL2, MYL7, MYL9, MYL10) by phosphorylation.
  RAC1 indirectly activates NOD1 and PAK1/PAK3.
  RAC1 activates the complex of WASF3/128153868 [WASF3] + ABI1 + BRK1 + NCKAP1/NCKAP1L + CYFIP1/CYFIP2.
  HSP90AA1/HSP90B1/128150423 [HSP90A] activates RIPK2/128146063 [RIPK2].
  CSE1L activates KPNA1/KPNA3/KPNA4.
  KPNA1/KPNA3/KPNA4 activates NFKB1.
  Lipopolysaccharide activates 128154891 [CD14].
  128154891 [CD14] activates the complex of LY96 + TLR4.
  The complex of LY96 + TLR4 activates the complex of MYD88 + TIRAP.
  The complex of MYD88 + TIRAP activates IRAK4.
  IRAK4 activates TRAF6.
  TRAF6 activates the complex of MAP3K7 + TAB1/TAB2/TAB3.
  The complex of MAP3K7 + TAB1/TAB2/TAB3 activates the complex of IKBKB + CHUK, MAP2K3/MAP2K6 and MAP2K4/MAP2K7 by phosphorylation.
  The complex of IKBKB + CHUK phosphorylates NFKBIA and RPS3.
  NFKBIA dissociates from NFKB1.
  RPS3 activates NFKB1.
  MAP2K4/MAP2K7 activates MAPK10/MAPK8/MAPK9 by phosphorylation.
  MAPK10/MAPK8/MAPK9 activates FOS/JUN by phosphorylation.
  MAP2K3/MAP2K6 activates MAPK1 and MAPK11 group (MAPK11, MAPK12, MAPK13, 128154300 [P38]) by phosphorylation.
  MAPK11 group activates FOS/JUN.
  The complex of 128137044 [TLR2]/128137061 [TLR2] + 128138776 [TLR6] activates the complex of MYD88 + TIRAP.
  The complex of MYD88 + TIRAP activates IRAK4.
  SKP1 activates NFKBIA by ubiquitination.
  TLR5 activates MYD88.
  MYD88 activates IRAK4.
  HRAS activates RAF1.
  CTNNB1 activates TCF7 group (TCF7, TCF7L1, TCF7L2, LEF1).
  TCF7 group induces expression of MYC.
  TNFRSF1A activates the complex of TRAF2 + RIPK1 + BIRC2.
  The complex of TRAF2 + RIPK1 + BIRC2 activates the complex of MAP3K7 + TAB1/TAB2/TAB3 and FADD.
  FADD activates 128144318 [CASP8]/128144319 [CASP8].
  128144318 [CASP8]/128144319 [CASP8] activates CASP3 and CASP7/128149954 [CASP7].
  GAPDH activates the complex of TRAF2 + RIPK1 + BIRC2.
  RHOB/RHOH indirectly activates AKT2/AKT1/AKT3.
  AKT2/AKT1/AKT3 indirectly inhibits CASP3.
  TRAF6 indirectly inhibits BCL2.
  TRAF6 indirectly activates BAK1/128138201 [BAX].
  BAK1/128138201 [BAX] indirectly activates 128147288 [CYC].
  TNFSF10 activates 128149960 [TNFRSF10A_B].
  128149960 [TNFRSF10A_B] activates FADD.
  AKT2/AKT1/AKT3 indirectly inhibits the complex of 128136015 [PYCARD] + 128149310 [CASP1].
  The complex of 128136015 [PYCARD] + 128149310 [CASP1] indirectly activates 128149310 [CASP1].
  128149310 [CASP1] activates IL18 and 128150223 [IL1B].
  NLRC4 activates the complex of 128136015 [PYCARD] + 128149310 [CASP1].
  RAC1 indirectly activates 128149310 [CASP1].
  128149310 [CASP1] indirectly activates 128149310 [CASP1].

[Genes]
  GAPDH (128144874): glyceraldehyde 3-phosphate dehydrogenase (phosphorylating) [K00134; EC 1.2.1.12]
  PIK3C3 (128136530): phosphatidylinositol 3-kinase [K00914; EC 2.7.1.137]
  PIK3CD (128144595): phosphatidylinositol-4,5-bisphosphate 3-kinase catalytic subunit alpha/beta/delta [K00922; EC 2.7.1.153]
  PIK3CB (128148977): phosphatidylinositol-4,5-bisphosphate 3-kinase catalytic subunit alpha/beta/delta [K00922; EC 2.7.1.153]
  PIK3CA (128149675): phosphatidylinositol-4,5-bisphosphate 3-kinase catalytic subunit alpha/beta/delta [K00922; EC 2.7.1.153]
  PIK3C2G (128143470): phosphatidylinositol-4-phosphate 3-kinase [K00923; EC 2.7.1.154]
  PIK3C2A (128152670): phosphatidylinositol-4-phosphate 3-kinase [K00923; EC 2.7.1.154]
  PIK3C2B (128154494): phosphatidylinositol-4-phosphate 3-kinase [K00923; EC 2.7.1.154]
  128149310: caspase-1-like [K01370; EC 3.4.22.36]
  CTNNB1 (128144939): catenin beta 1 [K02105]
  128138201: apoptosis regulator BAX [K02159]
  BCL2 (128138909): apoptosis regulator Bcl-2 [K02161]
  CASP3 (128138648): (RefSeq) caspase-3 [K02187; EC 3.4.22.56]
  FADD (128152772): FAS-associated death domain protein [K02373]
  NFKB1 (128136164): nuclear factor NF-kappa-B p105 subunit [K02580]
  TCF7 (128155054): transcription factor 7 [K02620]
  HRAS (128152841): GTPase HRas [K02833]
  RIPK1 (128138715): receptor-interacting serine/threonine-protein kinase 1 [K02861; EC 2.7.11.1]
  RPS3 (128153290): small subunit ribosomal protein S3e [K02985]
  SKP1 (128155057): S-phase kinase-associated protein 1 [K03094]
  TNFRSF1A (128145309): tumor necrosis factor receptor superfamily member 1A [K03158]
  TRAF2 (128154424): TNF receptor-associated factor 2 [K03173; EC 2.3.2.27]
  TRAF6 (128139466): TNF receptor-associated factor 6 [K03175; EC 2.3.2.27]
  128136435: thioredoxin [K03671]
  TXN2 (128143236): thioredoxin [K03671]
  HSP90AA1 (128139975): molecular chaperone HtpG [K04079]
  128150423: molecular chaperone HtpG [K04079]
  RAF1 (128137910): RAF proto-oncogene serine/threonine-protein kinase [K04366; EC 2.7.11.1]
  MAP2K1 (128150730): mitogen-activated protein kinase kinase 1 [K04368; EC 2.7.12.2]
  MAP2K2 (128148593): mitogen-activated protein kinase kinase 2 [K04369; EC 2.7.12.2]
  MAPK1 (128145456): mitogen-activated protein kinase 1/3 [K04371; EC 2.7.11.24]
  MYC (128142410): Myc proto-oncogene protein [K04377]
  FOS (128139815): proto-oncogene protein c-fos [K04379]
  128154891: toll-like receptor 2 [K04391]
  RAC1 (128134881): Ras-related C3 botulinum toxin substrate 1 [K04392]
  CDC42 (128143769): cell division control protein 42 [K04393]
  CASP7 (128146748): (RefSeq) caspase-7 isoform X1 [K04397; EC 3.4.22.60]
  128149954: caspase-7-like [K04397; EC 3.4.22.60]
  128144318: caspase-8-like isoform X1 [K04398; EC 3.4.22.61]
  128144319: caspase-8-like isoform X1 [K04398; EC 3.4.22.61]
  TAB1 (128142782): TAK1-binding protein 1 [K04403]
  TAB2 (128140629): TAK1-binding protein 2 [K04404]
  PAK1 (128153387): p21-activated kinase 1 [K04409; EC 2.7.11.1]
  MAP3K7 (128139308): mitogen-activated protein kinase kinase kinase 7 [K04427; EC 2.7.11.25]
  MAP2K4 (128151528): mitogen-activated protein kinase kinase 4 [K04430; EC 2.7.12.2]
  MAP2K7 (128147295): mitogen-activated protein kinase kinase 7 [K04431; EC 2.7.12.2]
  MAP2K3 (128134676): mitogen-activated protein kinase kinase 3 [K04432; EC 2.7.12.2]
  MAP2K6 (128150986): mitogen-activated protein kinase kinase 6 [K04433; EC 2.7.12.2]
  128138007: filamin-A [K04437]
  MAPK10 (128134861): mitogen-activated protein kinase 8/9/10 (c-Jun N-terminal kinase) [K04440; EC 2.7.11.24]
  MAPK8 (128146954): mitogen-activated protein kinase 8/9/10 (c-Jun N-terminal kinase) [K04440; EC 2.7.11.24]
  MAPK9 (128154909): mitogen-activated protein kinase 8/9/10 (c-Jun N-terminal kinase) [K04440; EC 2.7.11.24]
  MAPK11 (128143540): p38 MAP kinase [K04441; EC 2.7.11.24]
  MAPK12 (128143541): p38 MAP kinase [K04441; EC 2.7.11.24]
  MAPK13 (128154299): p38 MAP kinase [K04441; EC 2.7.11.24]
  128154300: p38 MAP kinase [K04441; EC 2.7.11.24]
  JUN (128147906): transcription factor AP-1 [K04448]
  AKT2 (128136895): RAC serine/threonine-protein kinase [K04456; EC 2.7.11.1]
  AKT1 (128140023): RAC serine/threonine-protein kinase [K04456; EC 2.7.11.1]
  AKT3 (128150354): RAC serine/threonine-protein kinase [K04456; EC 2.7.11.1]
  CHUK (128146741): inhibitor of nuclear factor kappa-B kinase subunit alpha [K04467; EC 2.7.11.10]
  TCF7L1 (128149931): transcription factor 7-like 1 [K04490]
  TCF7L2 (128146735): transcription factor 7-like 2 [K04491]
  LEF1 (128135773): lymphoid enhancer-binding factor 1 [K04492]
  RHOA (128136332): Ras homolog gene family, member A [K04513]
  128150223: interleukin 1 beta [K04519]
  DCTN1 (128139035): dynactin 1 [K04648]
  TNFSF10 (128149300): tumor necrosis factor ligand superfamily member 10 [K04721]
  128149960: tumor necrosis factor receptor superfamily member 10A/B [K04722]
  MYD88 (128150923): myeloid differentiation primary response protein MyD88 [K04729]
  IRAK4 (128142589): interleukin-1 receptor-associated kinase 4 [K04733; EC 2.7.11.1]
  NFKBIA (128139762): NF-kappa-B inhibitor alpha [K04734]
  LY96 (128141780): lymphocyte antigen 96 [K05400]
  TIRAP (128141520): toll-interleukin 1 receptor (TIR) domain-containing adaptor protein [K05403]
  IL6 (128137211): interleukin 6 [K05405]
  IL18 (128141623): interleukin 18 [K05482]
  ACTB (128134735): actin beta/gamma 1 [K05692]
  ACTG1 (128150980): actin beta/gamma 1 [K05692]
  128151171: actin beta/gamma 1 [K05692]
  PAK3 (128153869): p21-activated kinase 3 [K05733; EC 2.7.11.1]
  CYFIP1 (128135293): cytoplasmic FMR1 interacting protein [K05749]
  CYFIP2 (128154990): cytoplasmic FMR1 interacting protein [K05749]
  NCKAP1 (128143783): NCK-associated protein 1 [K05750]
  NCKAP1L (128152078): NCK-associated protein 1 [K05750]
  BRK1 (128137781): chromosome 3 open reading frame 10 [K05752]
  ARPC5 (128148295): actin related protein 2/3 complex, subunit 5 [K05754]
  ARPC5L (128154810): actin related protein 2/3 complex, subunit 5 [K05754]
  ARPC3 (128145825): actin related protein 2/3 complex, subunit 3 [K05756]
  ARPC1A (128134722): actin related protein 2/3 complex, subunit 1A/1B [K05757]
  ARPC1B (128134736): actin related protein 2/3 complex, subunit 1A/1B [K05757]
  ARPC2 (128143832): actin related protein 2/3 complex, subunit 2 [K05758]
  PFN1 (128138306): profilin [K05759]
  PFN2 (128148694): profilin [K05759]
  PFN3 (128150126): profilin [K05759]
  WASF3 (128153455): WAS protein family, member 3 [K06083]
  128153868: WAS protein family, member 3 [K06083]
  EXOC4 (128142853): exocyst complex component 4 [K06111]
  PTPRC (128147751): receptor-type tyrosine-protein phosphatase C [K06478; EC 3.1.3.48]
  PODXL (128142910): podocalyxin-like [K06817]
  EXOC7 (128150792): exocyst complex component 7 [K07195]
  IKBKB (128150265): inhibitor of nuclear factor kappa-B kinase subunit beta [K07209; EC 2.7.11.10]
  128143341: tubulin alpha-3 chain-like [K07374]
  TUBB (128135838): tubulin beta [K07375]
  128138735: tubulin beta [K07375]
  128138742: tubulin beta [K07375]
  TUBB1 (128141571): tubulin beta [K07375]
  TUBB6 (128142271): tubulin beta [K07375]
  TUBB3 (128146173): tubulin beta [K07375]
  TUBB4B (128154504): tubulin beta [K07375]
  RALA (128145639): Ras-related protein Ral-A [K07834]
  RHOB (128152053): Ras homolog gene family, member B [K07856]
  RHOG (128153464): Ras homolog gene family, member G [K07863]
  128153647: Ras homolog gene family, member G [K07863]
  RHOJ (128140055): Ras homolog gene family, member J [K07864]
  RHOH (128138760): Ras homolog gene family, member H [K07873]
  RAB5A (128146767): Ras-related protein Rab-5A [K07887]
  RAB5B (128152129): Ras-related protein Rab-5B [K07888]
  RAB5C (128141016): Ras-related protein Rab-5C [K07889]
  RAB7A (128136946): Ras-related protein Rab-7A [K07897; EC 3.6.5.2]
  RAB7B (128154659): Ras-related protein Rab-7B [K07898]
  RAB9A (128135170): Ras-related protein Rab-9A [K07899]
  RAB9B (128153943): Ras-related protein Rab-9B [K07900]
  ARF1 (128151326): ADP-ribosylation factor 1/2 [K07937]
  ARF6 (128140154): ADP-ribosylation factor 6 [K07941]
  ARL8B (128136779): ADP-ribosylation factor-like protein 8 [K07955]
  128143269: ADP-ribosylation factor-like protein 8 [K07955]
  ARL8A (128154305): ADP-ribosylation factor-like protein 8 [K07955]
  NOD1 (128146021): nucleotide-binding oligomerization domain-containing protein 1 [K08727]
  128147288: cytochrome c [K08738]
  RIPK2 (128141762): receptor-interacting serine/threonine-protein kinase 2 [K08846; EC 2.7.11.1]
  128146063: receptor-interacting serine/threonine-protein kinase 2 [K08846; EC 2.7.11.1]
  MLKL (128145860): mixed lineage kinase domain-like [K08849; EC 2.7.11.1]
  HSP90B1 (128143633): heat shock protein 90kDa beta [K09487]
  128153022: C-X-C motif chemokine 5-like [K10030]
  M6PR (128143139): cation-dependent mannose-6-phosphate receptor [K10089]
  128137044: toll-like receptor 2 type-1 [K10159]
  128137061: toll-like receptor 2 type-2 [K10159]
  TLR4 (128154656): toll-like receptor 4 [K10160]
  TLR5 (128150027): toll-like receptor 5 [K10168]
  128138776: toll-like receptor 6 [K10169]
  MYL2 (128145930): myosin regulatory light chain 2 [K10351]
  MYO6 (128139397): myosin VI [K10358]
  KIF5C (128144258): kinesin family member 5 (plus-end-directed kinesin ATPase) [K10396; EC 5.6.1.3]
  KIF5B (128150034): kinesin family member 5 (plus-end-directed kinesin ATPase) [K10396; EC 5.6.1.3]
  128151931: kinesin family member 5 (plus-end-directed kinesin ATPase) [K10396; EC 5.6.1.3]
  KLC1 (128140009): kinesin light chain [K10407]
  KLC4 (128149922): kinesin light chain [K10407]
  DYNC1H1 (128139973): dynein cytoplasmic 1 heavy chain [K10413]
  DYNC2H1 (128153301): dynein cytoplasmic 2 heavy chain [K10414]
  DYNC1I2 (128143915): dynein cytoplasmic 1 intermediate chain [K10415]
  DYNC1I1 (128148245): dynein cytoplasmic 1 intermediate chain [K10415]
  DYNC2LI1 (128150282): dynein cytoplasmic 2 light intermediate chain [K10417]
  DYNLL2 (128149007): dynein light chain 2, cytoplasmic isoform X1 [K10418]
  DYNLRB1 (128143254): dynein light chain roadblock-type [K10419]
  DYNLRB2 (128145998): dynein light chain roadblock-type [K10419]
  DYNLT1 (128140580): dynein light chain Tctex-type 1/3 [K10420]
  DYNLT3 (128145088): dynein light chain Tctex-type 1/3 [K10420]
  128136287: dynactin 3 [K10425]
  DCTN3 (128137369): dynactin 3 [K10425]
  DCTN4 (128134456): dynactin 4 [K10426]
  DCTN5 (128134634): dynactin 5 [K10427]
  DCTN6 (128153562): dynactin 6 [K10428]
  ELMO1 (128144296): engulfment and cell motility protein 1 [K12366]
  MYL7 (128149908): myosin regulatory light chain 7 [K12754]
  MYL9 (128143683): myosin regulatory light chain 9 [K12755]
  MYL10 (128149062): myosin regulatory light chain 10 [K12756]
  TAB3 (128144855): TAK1-binding protein 3 [K12793]
  128136015: apoptosis-associated speck-like protein containing a CARD [K12799]
  NLRC4 (128150456): NLR family CARD domain-containing protein 4 [K12805]
  ARHGEF26 (128149208): Rho guanine nucleotide exchange factor 26 [K13744]
  RILP (128148758): Rab-interacting lysosomal protein [K13883]
  BAK1 (128154567): Bcl-2 homologous antagonist/killer [K14021]
  PLEKHM2 (128144583): pleckstrin homology domain-containing family M member 2 [K15348]
  BIRC2 (128153184): (RefSeq) baculoviral IAP repeat-containing protein 2 [K16060]
  ACTR1A (128147552): centractin [K16575]
  ACTR10 (128140094): actin-related protein 10 [K16576]
  ANXA2 (128150681): annexin A2 [K17092]
  ACTR2 (128140453): actin-related protein 2 [K17260]
  S100A10 (128145577): protein S100-A10 [K17274]
  ROCK2 (128151794): Rho-associated protein kinase 2 [K17388; EC 2.7.11.39]
  EXOC2 (128138782): exocyst complex component 2 [K17637]
  128136278: sorting nexin-9/18/33 [K17923]
  SNX18 (128137456): sorting nexin-9/18/33 [K17923]
  SNX9 (128140586): sorting nexin-9/18/33 [K17923]
  SNX33 (128150699): sorting nexin-9/18/33 [K17923]
  CSE1L (128142266): exportin-2 (importin alpha re-exporter) [K18423]
  CYTH3 (128135019): cytohesin [K18441]
  CYTH4 (128143397): cytohesin [K18441]
  CYTH1 (128150866): cytohesin [K18441]
  ACTR3 (128143897): actin-related protein 3 [K18584]
  ACTR3B (128150618): actin-related protein 3 [K18584]
  ELMO2 (128139681): engulfment and cell motility protein 2 [K18985]
  EXOC5 (128140099): exocyst complex component 5 [K19984]
  VPS11 (128140300): vacuolar protein sorting-associated protein 11 [K20179]
  VPS16 (128139091): vacuolar protein sorting-associated protein 16 [K20180]
  VPS18 (128139554): vacuolar protein sorting-associated protein 18 [K20181]
  VPS33A (128146485): vacuolar protein sorting-associated protein 33A [K20182]
  VPS39 (128139592): Vam6/Vps39-like protein vacuolar protein sorting-associated protein 39 [K20183]
  VPS41 (128145674): vacuolar protein sorting-associated protein 41 [K20184]
  GCC2 (128135130): GRIP and coiled-coil domain-containing protein 2 [K20282]
  PIK3CG (128142993): phosphatidylinositol-4,5-bisphosphate 3-kinase catalytic subunit gamma [K21289; EC 2.7.1.153]
  FYCO1 (128145103): FYVE and coiled-coil domain-containing protein 1 [K21954]
  PLEKHM1 (128140775): pleckstrin homology domain-containing family M member 1 [K23282]
  DNM2 (128146873): dynamin 2 [K23484; EC 3.6.5.5]
  KPNA3 (128141441): importin subunit alpha-4/3 [K23583]
  KPNA4 (128148783): importin subunit alpha-4/3 [K23583]
  WASL (128142873): neural Wiskott-Aldrich syndrome protein [K23612]
  ABI1 (128149429): abl interactor 1 [K23649]
  AHNAK (128136009): neuroblast differentiation-associated protein AHNAK [K23934]
  AHNAK2 (128140030): neuroblast differentiation-associated protein AHNAK [K23934]
  ACBD3 (128150107): Golgi resident protein GCP60 [K23935]
  FHOD1 (128146565): FH1/FH2 domain-containing protein 1 [K23938]
  KPNA1 (128144943): importin subunit alpha-5 [K23940]
